Pathway: Butanoate metabolism - Candidatus Endoriftia persephonae
KEGG pathway eps00650
Organism: Candidatus Endoriftia persephonae (Prokaryotes > Bacteria > other Gammaproteobacteria > Endoriftia)
Derived from the reference map by orthology, which does not show that the pathway is active here.
Class: Metabolism > Carbohydrate metabolism

Reactions
Acetyl-CoA <=> Acetoacetyl-CoA. 2 Acetyl-CoA <=> CoA + Acetoacetyl-CoA (R00238, EC 2.3.1.9). Catalysed by acetyl-CoA C-acetyltransferase: L0Y14_07380.
Succinate <=> Fumarate. Quinone + Succinate <=> Hydroquinone + Fumarate (R02164, EC 1.3.5.1). Catalysed by succinate dehydrogenase flavoprotein subunit: sdhA (L0Y14_07475), sdhA (L0Y14_07700); succinate dehydrogenase iron-sulfur subunit: L0Y14_07480, sdhB (L0Y14_07695); succinate dehydrogenase cytochrome b subunit: sdhC (L0Y14_07465), L0Y14_07705; succinate dehydrogenase membrane anchor subunit: sdhD (L0Y14_07470).
Pyruvate => (S)-2-Acetolactate. (S)-2-Acetolactate + CO2 <=> 2 Pyruvate (R00226, EC 2.2.1.6). Catalysed by acetolactate synthase I/II/III large subunit: L0Y14_03415, L0Y14_03430; acetolactate synthase I/III small subunit: ilvN (L0Y14_03420).
Pyruvate => Acetyl-CoA. 2 Reduced ferredoxin + Acetyl-CoA + CO2 + 2 H+ <=> 2 Oxidized ferredoxin + Pyruvate + CoA (R01196, EC 1.2.7.1, 1.2.7.11). Catalysed by 2-oxoglutarate/2-oxoacid ferredoxin oxidoreductase subunit alpha: L0Y14_16040, L0Y14_10635, L0Y14_11960; 2-oxoglutarate/2-oxoacid ferredoxin oxidoreductase subunit beta: L0Y14_16045, L0Y14_10630, L0Y14_11965; pyruvate-ferredoxin/flavodoxin oxidoreductase: nifJ (L0Y14_13380), nifJ (L0Y14_07110), L0Y14_07260, L0Y14_16065.
Crotonoyl-CoA <=> (S)-3-Hydroxybutanoyl-CoA. (S)-3-Hydroxybutanoyl-CoA <=> Crotonoyl-CoA + H2O (R03026, EC 4.2.1.17). Catalysed by 3-hydroxyacyl-CoA dehydrogenase / enoyl-CoA hydratase / 3-hydroxybutyryl-CoA epimerase: L0Y14_07375.
(S)-3-Hydroxybutanoyl-CoA <=> Acetoacetyl-CoA. (S)-3-Hydroxybutanoyl-CoA + NAD+ <=> Acetoacetyl-CoA + NADH + H+ (R01975, EC 1.1.1.35). Catalysed by 3-hydroxyacyl-CoA dehydrogenase / enoyl-CoA hydratase / 3-hydroxybutyryl-CoA epimerase: L0Y14_07375.
(S)-3-Hydroxybutanoyl-CoA <=> (R)-3-Hydroxybutanoyl-CoA (R03276, EC 5.1.2.3). Catalysed by 3-hydroxyacyl-CoA dehydrogenase / enoyl-CoA hydratase / 3-hydroxybutyryl-CoA epimerase: L0Y14_07375.
Glutaconyl-1-CoA => Crotonoyl-CoA. Glutaconyl-1-CoA <=> Crotonoyl-CoA + CO2 (R03028, EC 1.3.8.6, 7.2.4.5). Catalysed by carboxybiotin decarboxylase: L0Y14_07295.

Compounds on the reference map, across all species
Pyruvate; Acetyl-CoA; L-Glutamate; 2-Oxoglutarate; Succinate; Succinyl-CoA; Fumarate; Methanol; Butanoyl-CoA; Acetoacetate; Acetone; Succinate semialdehyde; Butanoic acid; Acetoacetyl-CoA; 4-Aminobutanoate; (S)-3-Hydroxy-3-methylglutaryl-CoA; (R)-Malate; Diacetyl; (R)-Acetoin; Crotonoyl-CoA; 4-Hydroxybutanoic acid; (R)-3-Hydroxybutanoate; (S)-3-Hydroxybutanoyl-CoA; Maleic acid; Butanal; (S)-Acetoin; Propan-2-ol; Vinylacetyl-CoA; Glutaconyl-1-CoA; Butanoylphosphate; 2-Hydroxyglutarate; (R,R)-Butane-2,3-diol; (S,S)-Butane-2,3-diol; 2-Hydroxyglutaryl-CoA; (R)-3-Hydroxybutanoyl-CoA; (R)-3-((R)-3-Hydroxybutanoyloxy)butanoate; (S)-2-Acetolactate; 1-Butanol; Poly-beta-hydroxybutyrate; 3-Butynoate; 3-Butyn-1-al; 3-Butyn-1-ol; 4-Hydroxybutyryl-CoA; Methyl acetate; meso-2,3-Butanediol; Propane; Butane

Related pathways
Glycolysis / Gluconeogenesis; Citrate cycle (TCA cycle); Alanine, aspartate and glutamate metabolism; Arginine and proline metabolism; Pyruvate metabolism; Vitamin B6 metabolism
